One subsystem of EMBL GEMs Pontibacillus marinus BH030004 DSM 16465, a genome-scale metabolic model of Pontibacillus marinus BH030004 DSM 16465: 4 reactions and 4 genes.
The model file names no subsystems; reactions are grouped by the subsystem or pathway that their identifiers have in BiGG, VMH, KEGG or MetaCyc, so a group may be only a fragment of its pathway.

1. DCMP deaminase, EC 3.5.4.12
   DCMP + H+ + H2O <=> DUMP + Ammonium  (cytosol)
   Genes: WP_027447535.1

2. Pyrimidine-nucleoside phosphorylase (cytosine), EC 2.4.2.2
   Cytosine + Alpha-D-Ribose 1-phosphate => Cytidine + Phosphate  (cytosol)
   Genes: WP_027447710.1

3. ITP:cytidine 5'-phosphotransferase, EC 2.7.1.48
   Cytidine + ITP => CMP + H+ + IDP  (cytosol)
   Genes: WP_027446866.1

4. Uridine kinase (ITP:Uridine), EC 2.7.1.48
   ITP + Uridine => H+ + IDP + UMP  (cytosol)
   Genes: WP_027446866.1 or WP_027447704.1

Genes: WP_027447535.1, WP_027446866.1, WP_027447710.1, WP_027447704.1

Subsystem: Pyrimidine metabolism